Reactions with no subsystem in Lachancea fermentati (part 12 of 18)
Subsystem of ecModel_batch_improved (Yeast-Species-GEMs, ec_Lachancea_fermentati_GEM), a genome-scale metabolic model of Lachancea fermentati. It holds 3516 reactions and 670 genes.

reaction | equation | compartment | EC | gene rule | PMID
1-phosphatidyl-1D-myo-inositol (1-18:0, 2-18:1) transport, cytoplasm-ER membrane | 1-phosphatidyl-1D-myo-inositol (1-18:0, 2-18:1) [cytoplasm] → 1-phosphatidyl-1D-myo-inositol (1-18:0, 2-18:1) [endoplasmic reticulum membrane] | several | - | - | -
sn-2-acyl-1-lysophosphatidylinositol (16:1) [endoplasmic reticulum membrane] SLIME rxn | sn-2-acyl-1-lysophosphatidylinositol (16:1) [endoplasmic reticulum membrane] → 0.564567 sn-2-acyl-1-lysophosphatidylinositol backbone [endoplasmic reticulum membrane] + 0.254413 C16:1 chain [cytoplasm] | several | - | - | -
1-phosphatidyl-1D-myo-inositol (1-18:0, 2-16:1) transport, cytoplasm-ER membrane (reversible) | 1-phosphatidyl-1D-myo-inositol (1-18:0, 2-16:1) [endoplasmic reticulum membrane] → 1-phosphatidyl-1D-myo-inositol (1-18:0, 2-16:1) [cytoplasm] | several | - | - | -
1-phosphatidyl-1D-myo-inositol (1-18:0, 2-16:1) [cytoplasm] SLIME rxn | 1-phosphatidyl-1D-myo-inositol (1-18:0, 2-16:1) → 0.837082 1-phosphatidyl-1D-myo-inositol backbone + 0.254413 C16:1 chain + 0.284483 C18:0 chain | cytoplasm | - | - | -
1-phosphatidyl-1D-myo-inositol (1-18:0, 2-16:1) transport, cytoplasm-ER membrane | 1-phosphatidyl-1D-myo-inositol (1-18:0, 2-16:1) [cytoplasm] → 1-phosphatidyl-1D-myo-inositol (1-18:0, 2-16:1) [endoplasmic reticulum membrane] | several | - | - | -
PI 3,5-P2 phosphatase (1-16:0, 2-16:1), vacuolar membrane | H2O + 1-phosphatidyl-1D-myo-inositol 3,5-bisphosphate (1-16:0, 2-16:1) → phosphate + 1-phosphatidyl-1D-myo-inositol 3-phosphate (1-16:0, 2-16:1) | vacuolar membrane | 3.1.3.- | A0A1G4MDF4_LACFM and A0A1G4MIW1_LACFM | -
1-phosphatidyl-1D-myo-inositol 3-phosphate (1-16:0, 2-16:1) transport, vacuolar membrane-ER membrane | 1-phosphatidyl-1D-myo-inositol 3-phosphate (1-16:0, 2-16:1) [vacuolar membrane] → 1-phosphatidyl-1D-myo-inositol 3-phosphate (1-16:0, 2-16:1) [endoplasmic reticulum membrane] | several | - | - | -
1-phosphatidyl-1D-myo-inositol 3-phosphate (1-16:0, 2-16:1) transport, vacuolar membrane-ER membrane (reversible) | 1-phosphatidyl-1D-myo-inositol 3-phosphate (1-16:0, 2-16:1) [endoplasmic reticulum membrane] → 1-phosphatidyl-1D-myo-inositol 3-phosphate (1-16:0, 2-16:1) [vacuolar membrane] | several | - | - | -
1-phosphatidyl-1D-myo-inositol 3-phosphate (1-16:0, 2-16:1) transport, vacuolar membrane-Golgi membrane | 1-phosphatidyl-1D-myo-inositol 3-phosphate (1-16:0, 2-16:1) [vacuolar membrane] → 1-phosphatidyl-1D-myo-inositol 3-phosphate (1-16:0, 2-16:1) [Golgi membrane] | several | - | - | -
1-phosphatidyl-1D-myo-inositol 3-phosphate (1-16:0, 2-16:1) transport, vacuolar membrane-Golgi membrane (reversible) | 1-phosphatidyl-1D-myo-inositol 3-phosphate (1-16:0, 2-16:1) [Golgi membrane] → 1-phosphatidyl-1D-myo-inositol 3-phosphate (1-16:0, 2-16:1) [vacuolar membrane] | several | - | - | -
PI 3,5-P2 phosphatase (1-16:1, 2-16:1), vacuolar membrane | H2O + 1-phosphatidyl-1D-myo-inositol 3,5-bisphosphate (1-16:1, 2-16:1) → phosphate + 1-phosphatidyl-1D-myo-inositol 3-phosphate (1-16:1, 2-16:1) | vacuolar membrane | 3.1.3.- | A0A1G4MDF4_LACFM and A0A1G4MIW1_LACFM | -
1-phosphatidyl-1D-myo-inositol 3-phosphate (1-16:1, 2-16:1) transport, vacuolar membrane-ER membrane | 1-phosphatidyl-1D-myo-inositol 3-phosphate (1-16:1, 2-16:1) [vacuolar membrane] → 1-phosphatidyl-1D-myo-inositol 3-phosphate (1-16:1, 2-16:1) [endoplasmic reticulum membrane] | several | - | - | -
1-phosphatidyl-1D-myo-inositol 3-phosphate (1-16:1, 2-16:1) transport, vacuolar membrane-ER membrane (reversible) | 1-phosphatidyl-1D-myo-inositol 3-phosphate (1-16:1, 2-16:1) [endoplasmic reticulum membrane] → 1-phosphatidyl-1D-myo-inositol 3-phosphate (1-16:1, 2-16:1) [vacuolar membrane] | several | - | - | -
1-phosphatidyl-1D-myo-inositol 3-phosphate (1-16:1, 2-16:1) transport, vacuolar membrane-Golgi membrane | 1-phosphatidyl-1D-myo-inositol 3-phosphate (1-16:1, 2-16:1) [vacuolar membrane] → 1-phosphatidyl-1D-myo-inositol 3-phosphate (1-16:1, 2-16:1) [Golgi membrane] | several | - | - | -
1-phosphatidyl-1D-myo-inositol 3-phosphate (1-16:1, 2-16:1) transport, vacuolar membrane-Golgi membrane (reversible) | 1-phosphatidyl-1D-myo-inositol 3-phosphate (1-16:1, 2-16:1) [Golgi membrane] → 1-phosphatidyl-1D-myo-inositol 3-phosphate (1-16:1, 2-16:1) [vacuolar membrane] | several | - | - | -
PI 3,5-P2 phosphatase (1-18:0, 2-16:1), vacuolar membrane | H2O + 1-phosphatidyl-1D-myo-inositol 3,5-bisphosphate (1-18:0, 2-16:1) → phosphate + 1-phosphatidyl-1D-myo-inositol 3-phosphate (1-18:0, 2-16:1) | vacuolar membrane | 3.1.3.- | A0A1G4MDF4_LACFM and A0A1G4MIW1_LACFM | -
1-phosphatidyl-1D-myo-inositol 3-phosphate (1-18:0, 2-16:1) transport, vacuolar membrane-ER membrane | 1-phosphatidyl-1D-myo-inositol 3-phosphate (1-18:0, 2-16:1) [vacuolar membrane] → 1-phosphatidyl-1D-myo-inositol 3-phosphate (1-18:0, 2-16:1) [endoplasmic reticulum membrane] | several | - | - | -
1-phosphatidyl-1D-myo-inositol 3-phosphate (1-18:0, 2-16:1) transport, vacuolar membrane-ER membrane (reversible) | 1-phosphatidyl-1D-myo-inositol 3-phosphate (1-18:0, 2-16:1) [endoplasmic reticulum membrane] → 1-phosphatidyl-1D-myo-inositol 3-phosphate (1-18:0, 2-16:1) [vacuolar membrane] | several | - | - | -
1-phosphatidyl-1D-myo-inositol 3-phosphate (1-18:0, 2-16:1) transport, vacuolar membrane-Golgi membrane | 1-phosphatidyl-1D-myo-inositol 3-phosphate (1-18:0, 2-16:1) [vacuolar membrane] → 1-phosphatidyl-1D-myo-inositol 3-phosphate (1-18:0, 2-16:1) [Golgi membrane] | several | - | - | -
1-phosphatidyl-1D-myo-inositol 3-phosphate (1-18:0, 2-16:1) transport, vacuolar membrane-Golgi membrane (reversible) | 1-phosphatidyl-1D-myo-inositol 3-phosphate (1-18:0, 2-16:1) [Golgi membrane] → 1-phosphatidyl-1D-myo-inositol 3-phosphate (1-18:0, 2-16:1) [vacuolar membrane] | several | - | - | -
PI 3,5-P2 phosphatase (1-18:1, 2-16:1), vacuolar membrane | H2O + 1-phosphatidyl-1D-myo-inositol 3,5-bisphosphate (1-18:1, 2-16:1) → phosphate + 1-phosphatidyl-1D-myo-inositol 3-phosphate (1-18:1, 2-16:1) | vacuolar membrane | 3.1.3.- | A0A1G4MDF4_LACFM and A0A1G4MIW1_LACFM | -
1-phosphatidyl-1D-myo-inositol 3-phosphate (1-18:1, 2-16:1) transport, vacuolar membrane-ER membrane | 1-phosphatidyl-1D-myo-inositol 3-phosphate (1-18:1, 2-16:1) [vacuolar membrane] → 1-phosphatidyl-1D-myo-inositol 3-phosphate (1-18:1, 2-16:1) [endoplasmic reticulum membrane] | several | - | - | -
1-phosphatidyl-1D-myo-inositol 3-phosphate (1-18:1, 2-16:1) transport, vacuolar membrane-ER membrane (reversible) | 1-phosphatidyl-1D-myo-inositol 3-phosphate (1-18:1, 2-16:1) [endoplasmic reticulum membrane] → 1-phosphatidyl-1D-myo-inositol 3-phosphate (1-18:1, 2-16:1) [vacuolar membrane] | several | - | - | -
1-phosphatidyl-1D-myo-inositol 3-phosphate (1-18:1, 2-16:1) transport, vacuolar membrane-Golgi membrane | 1-phosphatidyl-1D-myo-inositol 3-phosphate (1-18:1, 2-16:1) [vacuolar membrane] → 1-phosphatidyl-1D-myo-inositol 3-phosphate (1-18:1, 2-16:1) [Golgi membrane] | several | - | - | -
1-phosphatidyl-1D-myo-inositol 3-phosphate (1-18:1, 2-16:1) transport, vacuolar membrane-Golgi membrane (reversible) | 1-phosphatidyl-1D-myo-inositol 3-phosphate (1-18:1, 2-16:1) [Golgi membrane] → 1-phosphatidyl-1D-myo-inositol 3-phosphate (1-18:1, 2-16:1) [vacuolar membrane] | several | - | - | -
PI 3,5-P2 phosphatase (1-16:0, 2-18:1), vacuolar membrane | H2O + 1-phosphatidyl-1D-myo-inositol 3,5-bisphosphate (1-16:0, 2-18:1) → phosphate + 1-phosphatidyl-1D-myo-inositol 3-phosphate (1-16:0, 2-18:1) | vacuolar membrane | 3.1.3.- | A0A1G4MDF4_LACFM and A0A1G4MIW1_LACFM | -
1-phosphatidyl-1D-myo-inositol 3-phosphate (1-16:0, 2-18:1) transport, vacuolar membrane-ER membrane | 1-phosphatidyl-1D-myo-inositol 3-phosphate (1-16:0, 2-18:1) [vacuolar membrane] → 1-phosphatidyl-1D-myo-inositol 3-phosphate (1-16:0, 2-18:1) [endoplasmic reticulum membrane] | several | - | - | -
1-phosphatidyl-1D-myo-inositol 3-phosphate (1-16:0, 2-18:1) transport, vacuolar membrane-ER membrane (reversible) | 1-phosphatidyl-1D-myo-inositol 3-phosphate (1-16:0, 2-18:1) [endoplasmic reticulum membrane] → 1-phosphatidyl-1D-myo-inositol 3-phosphate (1-16:0, 2-18:1) [vacuolar membrane] | several | - | - | -
1-phosphatidyl-1D-myo-inositol 3-phosphate (1-16:0, 2-18:1) transport, vacuolar membrane-Golgi membrane | 1-phosphatidyl-1D-myo-inositol 3-phosphate (1-16:0, 2-18:1) [vacuolar membrane] → 1-phosphatidyl-1D-myo-inositol 3-phosphate (1-16:0, 2-18:1) [Golgi membrane] | several | - | - | -
1-phosphatidyl-1D-myo-inositol 3-phosphate (1-16:0, 2-18:1) transport, vacuolar membrane-Golgi membrane (reversible) | 1-phosphatidyl-1D-myo-inositol 3-phosphate (1-16:0, 2-18:1) [Golgi membrane] → 1-phosphatidyl-1D-myo-inositol 3-phosphate (1-16:0, 2-18:1) [vacuolar membrane] | several | - | - | -
PI 3,5-P2 phosphatase (1-16:1, 2-18:1), vacuolar membrane | H2O + 1-phosphatidyl-1D-myo-inositol 3,5-bisphosphate (1-16:1, 2-18:1) → phosphate + 1-phosphatidyl-1D-myo-inositol 3-phosphate (1-16:1, 2-18:1) | vacuolar membrane | 3.1.3.- | A0A1G4MDF4_LACFM and A0A1G4MIW1_LACFM | -
1-phosphatidyl-1D-myo-inositol 3-phosphate (1-16:1, 2-18:1) transport, vacuolar membrane-ER membrane | 1-phosphatidyl-1D-myo-inositol 3-phosphate (1-16:1, 2-18:1) [vacuolar membrane] → 1-phosphatidyl-1D-myo-inositol 3-phosphate (1-16:1, 2-18:1) [endoplasmic reticulum membrane] | several | - | - | -
1-phosphatidyl-1D-myo-inositol 3-phosphate (1-16:1, 2-18:1) transport, vacuolar membrane-ER membrane (reversible) | 1-phosphatidyl-1D-myo-inositol 3-phosphate (1-16:1, 2-18:1) [endoplasmic reticulum membrane] → 1-phosphatidyl-1D-myo-inositol 3-phosphate (1-16:1, 2-18:1) [vacuolar membrane] | several | - | - | -
1-phosphatidyl-1D-myo-inositol 3-phosphate (1-16:1, 2-18:1) transport, vacuolar membrane-Golgi membrane | 1-phosphatidyl-1D-myo-inositol 3-phosphate (1-16:1, 2-18:1) [vacuolar membrane] → 1-phosphatidyl-1D-myo-inositol 3-phosphate (1-16:1, 2-18:1) [Golgi membrane] | several | - | - | -
1-phosphatidyl-1D-myo-inositol 3-phosphate (1-16:1, 2-18:1) transport, vacuolar membrane-Golgi membrane (reversible) | 1-phosphatidyl-1D-myo-inositol 3-phosphate (1-16:1, 2-18:1) [Golgi membrane] → 1-phosphatidyl-1D-myo-inositol 3-phosphate (1-16:1, 2-18:1) [vacuolar membrane] | several | - | - | -
PI 3,5-P2 phosphatase (1-18:0, 2-18:1), vacuolar membrane | H2O + 1-phosphatidyl-1D-myo-inositol 3,5-bisphosphate (1-18:0, 2-18:1) → phosphate + 1-phosphatidyl-1D-myo-inositol 3-phosphate (1-18:0, 2-18:1) | vacuolar membrane | 3.1.3.- | A0A1G4MDF4_LACFM and A0A1G4MIW1_LACFM | -
1-phosphatidyl-1D-myo-inositol 3-phosphate (1-18:0, 2-18:1) transport, vacuolar membrane-ER membrane | 1-phosphatidyl-1D-myo-inositol 3-phosphate (1-18:0, 2-18:1) [vacuolar membrane] → 1-phosphatidyl-1D-myo-inositol 3-phosphate (1-18:0, 2-18:1) [endoplasmic reticulum membrane] | several | - | - | -
1-phosphatidyl-1D-myo-inositol 3-phosphate (1-18:0, 2-18:1) transport, vacuolar membrane-ER membrane (reversible) | 1-phosphatidyl-1D-myo-inositol 3-phosphate (1-18:0, 2-18:1) [endoplasmic reticulum membrane] → 1-phosphatidyl-1D-myo-inositol 3-phosphate (1-18:0, 2-18:1) [vacuolar membrane] | several | - | - | -
1-phosphatidyl-1D-myo-inositol 3-phosphate (1-18:0, 2-18:1) transport, vacuolar membrane-Golgi membrane | 1-phosphatidyl-1D-myo-inositol 3-phosphate (1-18:0, 2-18:1) [vacuolar membrane] → 1-phosphatidyl-1D-myo-inositol 3-phosphate (1-18:0, 2-18:1) [Golgi membrane] | several | - | - | -
1-phosphatidyl-1D-myo-inositol 3-phosphate (1-18:0, 2-18:1) transport, vacuolar membrane-Golgi membrane (reversible) | 1-phosphatidyl-1D-myo-inositol 3-phosphate (1-18:0, 2-18:1) [Golgi membrane] → 1-phosphatidyl-1D-myo-inositol 3-phosphate (1-18:0, 2-18:1) [vacuolar membrane] | several | - | - | -
PI 3,5-P2 phosphatase (1-18:1, 2-18:1), vacuolar membrane | H2O + 1-phosphatidyl-1D-myo-inositol 3,5-bisphosphate (1-18:1, 2-18:1) → phosphate + 1-phosphatidyl-1D-myo-inositol 3-phosphate (1-18:1, 2-18:1) | vacuolar membrane | 3.1.3.- | A0A1G4MDF4_LACFM and A0A1G4MIW1_LACFM | -
1-phosphatidyl-1D-myo-inositol 3-phosphate (1-18:1, 2-18:1) transport, vacuolar membrane-ER membrane | 1-phosphatidyl-1D-myo-inositol 3-phosphate (1-18:1, 2-18:1) [vacuolar membrane] → 1-phosphatidyl-1D-myo-inositol 3-phosphate (1-18:1, 2-18:1) [endoplasmic reticulum membrane] | several | - | - | -
1-phosphatidyl-1D-myo-inositol 3-phosphate (1-18:1, 2-18:1) transport, vacuolar membrane-ER membrane (reversible) | 1-phosphatidyl-1D-myo-inositol 3-phosphate (1-18:1, 2-18:1) [endoplasmic reticulum membrane] → 1-phosphatidyl-1D-myo-inositol 3-phosphate (1-18:1, 2-18:1) [vacuolar membrane] | several | - | - | -
1-phosphatidyl-1D-myo-inositol 3-phosphate (1-18:1, 2-18:1) transport, vacuolar membrane-Golgi membrane | 1-phosphatidyl-1D-myo-inositol 3-phosphate (1-18:1, 2-18:1) [vacuolar membrane] → 1-phosphatidyl-1D-myo-inositol 3-phosphate (1-18:1, 2-18:1) [Golgi membrane] | several | - | - | -
1-phosphatidyl-1D-myo-inositol 3-phosphate (1-18:1, 2-18:1) transport, vacuolar membrane-Golgi membrane (reversible) | 1-phosphatidyl-1D-myo-inositol 3-phosphate (1-18:1, 2-18:1) [Golgi membrane] → 1-phosphatidyl-1D-myo-inositol 3-phosphate (1-18:1, 2-18:1) [vacuolar membrane] | several | - | - | -
(R)-mevalonate transport | (R)-mevalonate [extracellular] → (R)-mevalonate [cytoplasm] | several | - | - | -
(R)-mevalonate transport (reversible) | (R)-mevalonate [cytoplasm] → (R)-mevalonate [extracellular] | several | - | - | -
(R,R)-butanediol transport | (R,R)-2,3-butanediol [cytoplasm] → (R,R)-2,3-butanediol [extracellular] | several | - | - | -
(R,R)-butanediol transport (reversible) | (R,R)-2,3-butanediol [extracellular] → (R,R)-2,3-butanediol [cytoplasm] | several | - | - | -
5-formyltetrahydrofolic acid transport | 5-formyltetrahydrofolic acid [extracellular] → 5-formyltetrahydrofolic acid [cytoplasm] | several | - | - | -
5-formyltetrahydrofolate:10-formyltetrahydrofolate isomerase | 5-formyltetrahydrofolic acid + ATP + H2O → 10-formyl-THF + ADP + H+ + phosphate | cytoplasm | - | A0A1G4M658_LACFM | -
5-formyltetrahydrofolic acid transport (reversible) | 5-formyltetrahydrofolic acid [cytoplasm] → 5-formyltetrahydrofolic acid [extracellular] | several | - | - | -
choline transport | choline [extracellular] + H+ [extracellular] → choline [cytoplasm] + H+ [cytoplasm] | several | - | A0A1G4M9B8_LACFM | -
Protein PNS1 (pH nine-sensitive protein 1) | choline [cytoplasm] → choline [extracellular] | several | - | A0A1G4MG90_LACFM | -
Protein PNS1 (pH nine-sensitive protein 1) (reversible) | choline [extracellular] → choline [cytoplasm] | several | - | A0A1G4MG90_LACFM | -
choline transport (reversible) | choline [cytoplasm] → choline [cell envelope] | several | - | A0A1G4M9B8_LACFM or A0A1G4MG90_LACFM | -
choline transport | choline [cell envelope] → choline [cytoplasm] | several | - | A0A1G4M9B8_LACFM or A0A1G4MG90_LACFM | -
CTP transport | CMP [mitochondrion] + CTP [cytoplasm] + H+ [cytoplasm] → CMP [cytoplasm] + CTP [mitochondrion] + H+ [mitochondrion] | several | - | A0A1G4MIA7_LACFM | -
CTP transport, mitochondrion-mitochondrial membrane | CTP [mitochondrion] → CTP [mitochondrial membrane] | several | - | A0A1G4MIA7_LACFM | -
CTP transport, mitochondrion-mitochondrial membrane (reversible) | CTP [mitochondrial membrane] → CTP [mitochondrion] | several | - | A0A1G4MIA7_LACFM | -
CTP/CMP antiport | CMP [mitochondrion] + CTP [cytoplasm] + 2 H+ [cytoplasm] → CMP [cytoplasm] + CTP [mitochondrion] + 2 H+ [mitochondrion] | several | - | A0A1G4MIA7_LACFM | -
episterol transport | episterol [extracellular] → episterol [cytoplasm] | several | - | A0A1G4ML85_LACFM or A0A1G4MBT1_LACFM or A0A1G4MHX2_LACFM or A0A1G4MI58_LACFM | -
episterol transport, cytoplasm-ER membrane | episterol [cytoplasm] → episterol [endoplasmic reticulum membrane] | several | - | - | -
episterol transport, ER membrane-lipid particle | episterol [endoplasmic reticulum membrane] → episterol [lipid particle] | several | - | - | -
episterol transport, ER membrane-lipid particle (reversible) | episterol [lipid particle] → episterol [endoplasmic reticulum membrane] | several | - | - | -
episterol transport, cytoplasm-ER membrane (reversible) | episterol [endoplasmic reticulum membrane] → episterol [cytoplasm] | several | - | - | -
episterol transport (reversible) | episterol [cytoplasm] → episterol [extracellular] | several | - | A0A1G4ML85_LACFM or A0A1G4MBT1_LACFM or A0A1G4MHX2_LACFM or A0A1G4MI58_LACFM | -
ergosterol transport | ergosterol [extracellular] → ergosterol [cytoplasm] | several | - | A0A1G4ML85_LACFM or A0A1G4MBT1_LACFM or A0A1G4MHX2_LACFM or A0A1G4MI58_LACFM | -
ergosterol transport | ergosterol [cytoplasm] → ergosterol [lipid particle] | several | - | - | -
ergosterol transport (reversible) | ergosterol [lipid particle] → ergosterol [cytoplasm] | several | - | - | -
ergosterol transport | ergosterol [cytoplasm] → ergosterol [cell envelope] | several | - | A0A1G4ML85_LACFM or A0A1G4MBT1_LACFM or A0A1G4MHX2_LACFM or A0A1G4MI58_LACFM | -
ergosterol transport | ergosterol [cell envelope] → ergosterol [cytoplasm] | several | - | A0A1G4ML85_LACFM or A0A1G4MBT1_LACFM or A0A1G4MHX2_LACFM or A0A1G4MI58_LACFM | -
ergosterol transport, cytoplasm-ER membrane | ergosterol [cytoplasm] → ergosterol [endoplasmic reticulum membrane] | several | - | - | -
ergosterol transport, cytoplasm-ER membrane (reversible) | ergosterol [endoplasmic reticulum membrane] → ergosterol [cytoplasm] | several | - | - | -
ergosterol transport (reversible) | ergosterol [cytoplasm] → ergosterol [extracellular] | several | - | A0A1G4ML85_LACFM or A0A1G4MBT1_LACFM or A0A1G4MHX2_LACFM or A0A1G4MI58_LACFM | -
ergosterol transport (reversible) | ergosterol [cytoplasm] → ergosterol [endoplasmic reticulum] | several | - | - | -
ergosterol transport | ergosterol [endoplasmic reticulum] → ergosterol [cytoplasm] | several | - | - | -
ergosterol transport, ER-ER membrane | ergosterol [endoplasmic reticulum] → ergosterol [endoplasmic reticulum membrane] | several | - | - | -
ergosterol transport, ER-ER membrane (reversible) | ergosterol [endoplasmic reticulum membrane] → ergosterol [endoplasmic reticulum] | several | - | - | -
ethanolamine transport | ethanolamine [extracellular] → ethanolamine [cytoplasm] | several | - | A0A1G4M9B8_LACFM | -
ethanolamine transport (reversible) | ethanolamine [cytoplasm] → ethanolamine [extracellular] | several | - | A0A1G4M9B8_LACFM | -
fecosterol transport | fecosterol [extracellular] → fecosterol [cytoplasm] | several | - | A0A1G4ML85_LACFM or A0A1G4MBT1_LACFM or A0A1G4MHX2_LACFM or A0A1G4MI58_LACFM | -
fecosterol transport, cytoplasm-ER membrane | fecosterol [cytoplasm] → fecosterol [endoplasmic reticulum membrane] | several | - | - | -
fecosterol transport, ER membrane-lipid particle | fecosterol [endoplasmic reticulum membrane] → fecosterol [lipid particle] | several | - | - | -
fecosterol transport, ER membrane-lipid particle (reversible) | fecosterol [lipid particle] → fecosterol [endoplasmic reticulum membrane] | several | - | - | -
fecosterol transport, cytoplasm-ER membrane (reversible) | fecosterol [endoplasmic reticulum membrane] → fecosterol [cytoplasm] | several | - | - | -
fecosterol transport (reversible) | fecosterol [cytoplasm] → fecosterol [extracellular] | several | - | A0A1G4ML85_LACFM or A0A1G4MBT1_LACFM or A0A1G4MHX2_LACFM or A0A1G4MI58_LACFM | -
fecosterol transport (reversible) | fecosterol [cytoplasm] → fecosterol [cell envelope] | several | - | A0A1G4ML85_LACFM or A0A1G4MBT1_LACFM or A0A1G4MHX2_LACFM or A0A1G4MI58_LACFM | -
fecosterol transport | fecosterol [cell envelope] → fecosterol [cytoplasm] | several | - | A0A1G4ML85_LACFM or A0A1G4MBT1_LACFM or A0A1G4MHX2_LACFM or A0A1G4MI58_LACFM | -
folic acid transport | folate [extracellular] → folate [cytoplasm] | several | - | - | -
folic acid transport (reversible) | folate [cytoplasm] → folate [extracellular] | several | - | - | -
glycero-3-phospho-1-inositol transport | 1-(sn-glycero-3-phospho)-1D-myo-inositol [extracellular] → 1-(sn-glycero-3-phospho)-1D-myo-inositol [cytoplasm] | several | - | A0A1G4M667_LACFM | -
glycero-3-phospho-1-inositol transport (reversible) | 1-(sn-glycero-3-phospho)-1D-myo-inositol [cytoplasm] → 1-(sn-glycero-3-phospho)-1D-myo-inositol [extracellular] | several | - | A0A1G4M667_LACFM | -
1-(sn-glycero-3-phospho)-1D-myo-inositol transport, cell envelope-cytoplasm (reversible) | 1-(sn-glycero-3-phospho)-1D-myo-inositol [cytoplasm] → 1-(sn-glycero-3-phospho)-1D-myo-inositol [cell envelope] | several | - | A0A1G4M667_LACFM | -
1-(sn-glycero-3-phospho)-1D-myo-inositol transport, cell envelope-cytoplasm | 1-(sn-glycero-3-phospho)-1D-myo-inositol [cell envelope] → 1-(sn-glycero-3-phospho)-1D-myo-inositol [cytoplasm] | several | - | A0A1G4M667_LACFM | -
glycero-3-phosphocholine transport | sn-glycero-3-phosphocholine [extracellular] → sn-glycero-3-phosphocholine [cytoplasm] | several | - | A0A1G4M667_LACFM | -
glycero-3-phosphocholine transport (reversible) | sn-glycero-3-phosphocholine [cytoplasm] → sn-glycero-3-phosphocholine [extracellular] | several | - | A0A1G4M667_LACFM | -
sn-glycero-3-phosphocholine transport, ER membrane-cytoplasm (reversible) | sn-glycero-3-phosphocholine [cytoplasm] → sn-glycero-3-phosphocholine [endoplasmic reticulum membrane] | several | - | - | -
sn-glycero-3-phosphocholine transport, ER membrane-cytoplasm | sn-glycero-3-phosphocholine [endoplasmic reticulum membrane] → sn-glycero-3-phosphocholine [cytoplasm] | several | - | - | -
sn-glycero-3-phosphocholine transport, cell envelope-cytoplasm (reversible) | sn-glycero-3-phosphocholine [cytoplasm] → sn-glycero-3-phosphocholine [cell envelope] | several | - | A0A1G4M667_LACFM | -
sn-glycero-3-phosphocholine transport, cell envelope-cytoplasm | sn-glycero-3-phosphocholine [cell envelope] → sn-glycero-3-phosphocholine [cytoplasm] | several | - | A0A1G4M667_LACFM | -
guanine transport | guanine [extracellular] + H+ [extracellular] → guanine [cytoplasm] + H+ [cytoplasm] | several | - | A0A1G4M887_LACFM or A0A1G4M7E9_LACFM or A0A1G4MB40_LACFM | -
guanine transport | guanine [cytoplasm] → guanine [mitochondrion] | several | - | - | -
guanine transport (reversible) | guanine [mitochondrion] → guanine [cytoplasm] | several | - | - | -
guanine transport (reversible) | guanine [cytoplasm] + H+ [cytoplasm] → guanine [extracellular] + H+ [extracellular] | several | - | A0A1G4M887_LACFM or A0A1G4M7E9_LACFM or A0A1G4MB40_LACFM | -
isopentenyl diphosphate transport | isopentenyl diphosphate [cytoplasm] → isopentenyl diphosphate [mitochondrion] | several | - | - | -
isopentenyl diphosphate transport (reversible) | isopentenyl diphosphate [mitochondrion] → isopentenyl diphosphate [cytoplasm] | several | - | - | -
L-arganine transport | H+ [extracellular] + L-arginine [extracellular] → H+ [cytoplasm] + L-arginine [cytoplasm] | several | - | A0A1G4MH35_LACFM or A0A1G4M8R7_LACFM or A0A1G4MGW2_LACFM or A0A1G4MGP2_LACFM or A0A1G4MCW1_LACFM or A0A1G4MHF7_LACFM or A0A1G4M725_LACFM | -
L-arganine transport | H+ [vacuole] + L-arginine [cytoplasm] → H+ [cytoplasm] + L-arginine [vacuole] | several | - | A0A1G4MCC5_LACFM or A0A1G4M692_LACFM | -
Probable vacuolar amino acid transporter YPQ3 (PQ-loop repeat-containing protein 3) (Protein RTC2) (Restriction of telomere capping protein 2) | L-arginine [vacuole] → L-arginine [cytoplasm] | several | - | A0A1G4MCC5_LACFM | -
arginine transport | H+ [cytoplasm] + L-arginine [cytoplasm] → H+ [mitochondrion] + L-arginine [mitochondrion] | several | - | A0A1G4MCC5_LACFM | -
L-arganine transport (reversible) | H+ [cytoplasm] + L-arginine [cytoplasm] → H+ [extracellular] + L-arginine [extracellular] | several | - | A0A1G4MH35_LACFM or A0A1G4M8R7_LACFM or A0A1G4MGW2_LACFM or A0A1G4MGP2_LACFM or A0A1G4MCW1_LACFM or A0A1G4MHF7_LACFM or A0A1G4M725_LACFM | -
Probable vacuolar amino acid transporter YPQ3 (PQ-loop repeat-containing protein 3) (Protein RTC2) (Restriction of telomere capping protein 2) (reversible) | L-arginine [cytoplasm] → L-arginine [vacuole] | several | - | A0A1G4MCC5_LACFM | -
ATP:L-arginine Nomega-phosphotransferase (reversible) | ATP + L-arginine → ADP + H+ + N(omega)-phospho-L-arginine | cytoplasm | 2.7.3.3 | - | -
ATP:L-arginine Nomega-phosphotransferase | ADP + H+ + N(omega)-phospho-L-arginine → ATP + L-arginine | cytoplasm | 2.7.3.3 | - | -
L-arginine phosphate transport in/out via proton symport (reversible) | H+ [cytoplasm] + N(omega)-phospho-L-arginine [cytoplasm] → H+ [extracellular] + N(omega)-phospho-L-arginine [extracellular] | several | - | - | -
L-arginine phosphate transport in/out via proton symport | H+ [extracellular] + N(omega)-phospho-L-arginine [extracellular] → H+ [cytoplasm] + N(omega)-phospho-L-arginine [cytoplasm] | several | - | - | -
L-asparagine transport | H+ [extracellular] + L-asparagine [extracellular] → H+ [cytoplasm] + L-asparagine [cytoplasm] | several | - | A0A1G4M8R7_LACFM or A0A1G4M731_LACFM or A0A1G4MGP2_LACFM or A0A1G4MCW1_LACFM or A0A1G4MHF7_LACFM or A0A1G4M725_LACFM | -
L-asparagine transport | H+ [vacuole] + L-asparagine [cytoplasm] → H+ [cytoplasm] + L-asparagine [vacuole] | several | - | A0A1G4M713_LACFM | -
asparagine transport | L-asparagine [cytoplasm] → L-asparagine [mitochondrion] | several | - | A0A1G4M8R7_LACFM or A0A1G4MGP2_LACFM or A0A1G4MCW1_LACFM or A0A1G4MHF7_LACFM or A0A1G4M725_LACFM | -
L-asparagine transport (reversible) | H+ [cytoplasm] + L-asparagine [cytoplasm] → H+ [extracellular] + L-asparagine [extracellular] | several | - | A0A1G4M8R7_LACFM or A0A1G4M731_LACFM or A0A1G4MGP2_LACFM or A0A1G4MCW1_LACFM or A0A1G4MHF7_LACFM or A0A1G4M725_LACFM | -
L-aspartate transport | H+ [vacuole] + L-aspartate [vacuole] → H+ [cytoplasm] + L-aspartate [cytoplasm] | several | - | A0A1G4M8B6_LACFM | -
L-carnitine transport | (R)-carnitine [extracellular] → (R)-carnitine [cytoplasm] | several | - | A0A1G4MBR9_LACFM | -
carnitine transport | (R)-carnitine [cytoplasm] → (R)-carnitine [peroxisome] | several | - | - | -
carnitine-acetylcarnitine carrier | (R)-carnitine [cytoplasm] + O-acetylcarnitine [peroxisome] → (R)-carnitine [peroxisome] + O-acetylcarnitine [cytoplasm] | several | - | - | -
L-carnitine transport (reversible) | (R)-carnitine [cytoplasm] → (R)-carnitine [extracellular] | several | - | A0A1G4MBR9_LACFM | -
L-glutamate transport | H+ [vacuole] + L-glutamate [vacuole] → H+ [cytoplasm] + L-glutamate [cytoplasm] | several | - | A0A1G4M8B6_LACFM | -
L-histidine transport, vacuolar | H+ [vacuole] + L-histidine [cytoplasm] → H+ [cytoplasm] + L-histidine [vacuole] | several | - | A0A1G4MC21_LACFM or A0A1G4MCN1_LACFM or A0A1G4MCC5_LACFM or A0A1G4M692_LACFM or A0A1G4MFA2_LACFM | -
Probable vacuolar amino acid transporter YPQ3 (PQ-loop repeat-containing protein 3) (Protein RTC2) (Restriction of telomere capping protein 2) | L-histidine [vacuole] → L-histidine [cytoplasm] | several | - | A0A1G4MCC5_LACFM | -
L-histidine transport, mitochondrial | L-histidine [cytoplasm] → L-histidine [mitochondrion] | several | - | A0A1G4MCC5_LACFM | -
L-histidine transport (reversible) | H+ [cytoplasm] + L-histidine [cytoplasm] → H+ [extracellular] + L-histidine [extracellular] | several | - | A0A1G4M8R7_LACFM or A0A1G4MGP2_LACFM or A0A1G4MCW1_LACFM or A0A1G4MHF7_LACFM or A0A1G4M725_LACFM | -
L-histidine transport | H+ [extracellular] + L-histidine [extracellular] → H+ [cytoplasm] + L-histidine [cytoplasm] | several | - | A0A1G4M8R7_LACFM or A0A1G4MGP2_LACFM or A0A1G4MCW1_LACFM or A0A1G4MHF7_LACFM or A0A1G4M725_LACFM | -
Probable vacuolar amino acid transporter YPQ3 (PQ-loop repeat-containing protein 3) (Protein RTC2) (Restriction of telomere capping protein 2) (reversible) | L-histidine [cytoplasm] → L-histidine [vacuole] | several | - | A0A1G4MCC5_LACFM | -
L-leucine transport, vacuoluar | H+ [vacuole] + L-leucine [cytoplasm] → H+ [cytoplasm] + L-leucine [vacuole] | several | - | A0A1G4M713_LACFM | -
L-leucine transport | H+ [extracellular] + L-leucine [extracellular] → H+ [cytoplasm] + L-leucine [cytoplasm] | several | - | A0A1G4M8R7_LACFM or A0A1G4MGP2_LACFM or A0A1G4MCW1_LACFM or A0A1G4MHF7_LACFM or A0A1G4M725_LACFM | -
L-leucine transport (reversible) | H+ [cytoplasm] + L-leucine [cytoplasm] → H+ [extracellular] + L-leucine [extracellular] | several | - | A0A1G4M8R7_LACFM or A0A1G4MGP2_LACFM or A0A1G4MCW1_LACFM or A0A1G4MHF7_LACFM or A0A1G4M725_LACFM | -
L-lysine transport | H+ [vacuole] + L-lysine [cytoplasm] → H+ [cytoplasm] + L-lysine [vacuole] | several | - | A0A1G4MC21_LACFM or A0A1G4MCN1_LACFM or A0A1G4MCC5_LACFM or A0A1G4M692_LACFM or A0A1G4MFA2_LACFM | -
Probable vacuolar amino acid transporter YPQ3 (PQ-loop repeat-containing protein 3) (Protein RTC2) (Restriction of telomere capping protein 2) | L-lysine [vacuole] → L-lysine [cytoplasm] | several | - | A0A1G4MCC5_LACFM | -
lysine transport | L-lysine [cytoplasm] → L-lysine [mitochondrion] | several | - | A0A1G4MCC5_LACFM | -
L-lysine transport (reversible) | H+ [cytoplasm] + L-lysine [cytoplasm] → H+ [extracellular] + L-lysine [extracellular] | several | - | A0A1G4MH35_LACFM or A0A1G4M8R7_LACFM or A0A1G4MGW2_LACFM or A0A1G4MGP2_LACFM or A0A1G4MCW1_LACFM or A0A1G4MHF7_LACFM or A0A1G4M725_LACFM | -
L-lysine transport | H+ [extracellular] + L-lysine [extracellular] → H+ [cytoplasm] + L-lysine [cytoplasm] | several | - | A0A1G4MH35_LACFM or A0A1G4M8R7_LACFM or A0A1G4MGW2_LACFM or A0A1G4MGP2_LACFM or A0A1G4MCW1_LACFM or A0A1G4MHF7_LACFM or A0A1G4M725_LACFM | -
Probable vacuolar amino acid transporter YPQ3 (PQ-loop repeat-containing protein 3) (Protein RTC2) (Restriction of telomere capping protein 2) (reversible) | L-lysine [cytoplasm] → L-lysine [vacuole] | several | - | A0A1G4MCC5_LACFM | -
L-phenylalanine transport | H+ [extracellular] + L-phenylalanine [extracellular] → H+ [cytoplasm] + L-phenylalanine [cytoplasm] | several | - | A0A1G4M8R7_LACFM or A0A1G4MGP2_LACFM or A0A1G4MCW1_LACFM or A0A1G4MHF7_LACFM or A0A1G4M725_LACFM | -
phenylalanine transport | L-phenylalanine [cytoplasm] → L-phenylalanine [mitochondrion] | several | - | - | -
L-phenylalanine transport (reversible) | H+ [cytoplasm] + L-phenylalanine [cytoplasm] → H+ [extracellular] + L-phenylalanine [extracellular] | several | - | A0A1G4M8R7_LACFM or A0A1G4MGP2_LACFM or A0A1G4MCW1_LACFM or A0A1G4MHF7_LACFM or A0A1G4M725_LACFM | -
L-proline transport | H+ [extracellular] + L-proline [extracellular] → H+ [cytoplasm] + L-proline [cytoplasm] | several | - | A0A1G4M8R7_LACFM or A0A1G4MJ54_LACFM or A0A1G4MGP2_LACFM or A0A1G4MCW1_LACFM or A0A1G4MHF7_LACFM or A0A1G4M725_LACFM or A0A1G4MC34_LACFM | -
L-proline transport | L-proline [cytoplasm] → L-proline [mitochondrion] | several | - | - | -
L-proline:tRNA(Pro) ligase (AMP-forming) | ATP + L-proline + tRNA(Pro) → AMP + diphosphate + Pro-tRNA(Pro) | mitochondrion | 6.1.1.15 | A0A1G4M7F3_LACFM | -
L-proline transport (reversible) | L-proline [mitochondrion] → L-proline [cytoplasm] | several | - | - | -
L-proline transport (reversible) | H+ [cytoplasm] + L-proline [cytoplasm] → H+ [extracellular] + L-proline [extracellular] | several | - | A0A1G4M8R7_LACFM or A0A1G4MJ54_LACFM or A0A1G4MGP2_LACFM or A0A1G4MCW1_LACFM or A0A1G4MHF7_LACFM or A0A1G4M725_LACFM or A0A1G4MC34_LACFM | -
L-serine transport | H+ [extracellular] + L-serine [extracellular] → H+ [cytoplasm] + L-serine [cytoplasm] | several | - | A0A1G4M8R7_LACFM or A0A1G4M731_LACFM or A0A1G4MGP2_LACFM or A0A1G4MCW1_LACFM or A0A1G4MK67_LACFM or A0A1G4M973_LACFM or A0A1G4MHF7_LACFM or A0A1G4M725_LACFM | -
L-serine transport | L-serine [cytoplasm] → L-serine [endoplasmic reticulum] | several | - | A0A1G4M8R7_LACFM or A0A1G4MGP2_LACFM or A0A1G4MCW1_LACFM or A0A1G4MHF7_LACFM or A0A1G4M725_LACFM | -
L-serine transport (reversible) | L-serine [endoplasmic reticulum] → L-serine [cytoplasm] | several | - | A0A1G4M8R7_LACFM or A0A1G4MGP2_LACFM or A0A1G4MCW1_LACFM or A0A1G4MHF7_LACFM or A0A1G4M725_LACFM | -
serine transport | L-serine [cytoplasm] → L-serine [mitochondrion] | several | - | A0A1G4M8R7_LACFM or A0A1G4MGP2_LACFM or A0A1G4MCW1_LACFM or A0A1G4MHF7_LACFM or A0A1G4M725_LACFM | -
serine transport (reversible) | L-serine [mitochondrion] → L-serine [cytoplasm] | several | - | A0A1G4M8R7_LACFM or A0A1G4MGP2_LACFM or A0A1G4MCW1_LACFM or A0A1G4MHF7_LACFM or A0A1G4M725_LACFM | -
L-serine transport, cytoplasm-ER membrane | L-serine [cytoplasm] → L-serine [endoplasmic reticulum membrane] | several | - | A0A1G4M8R7_LACFM or A0A1G4MGP2_LACFM or A0A1G4MCW1_LACFM or A0A1G4MHF7_LACFM or A0A1G4M725_LACFM | -
PS synthase (1-16:0, 2-18:1), ER membrane | CDP-diacylglycerol (1-16:0, 2-18:1) + L-serine → H+ + CMP + phosphatidyl-L-serine (1-16:0, 2-18:1) | endoplasmic reticulum membrane | 2.7.8.8 | - | -
L-serine transport, cytoplasm-ER membrane (reversible) | L-serine [endoplasmic reticulum membrane] → L-serine [cytoplasm] | several | - | A0A1G4M8R7_LACFM or A0A1G4MGP2_LACFM or A0A1G4MCW1_LACFM or A0A1G4MHF7_LACFM or A0A1G4M725_LACFM | -
L-serine transport (reversible) | H+ [cytoplasm] + L-serine [cytoplasm] → H+ [extracellular] + L-serine [extracellular] | several | - | A0A1G4M8R7_LACFM or A0A1G4M731_LACFM or A0A1G4MGP2_LACFM or A0A1G4MCW1_LACFM or A0A1G4MK67_LACFM or A0A1G4M973_LACFM or A0A1G4MHF7_LACFM or A0A1G4M725_LACFM | -
L-threonine transport | H+ [extracellular] + L-threonine [extracellular] → H+ [cytoplasm] + L-threonine [cytoplasm] | several | - | A0A1G4M8R7_LACFM or A0A1G4MGP2_LACFM or A0A1G4MCW1_LACFM or A0A1G4MHF7_LACFM or A0A1G4M725_LACFM | -
threonine transport | L-threonine [cytoplasm] → L-threonine [mitochondrion] | several | - | A0A1G4M8R7_LACFM or A0A1G4MGP2_LACFM or A0A1G4MCW1_LACFM or A0A1G4MHF7_LACFM or A0A1G4M725_LACFM | -
L-threonine transport, vacuoluar | L-threonine [cytoplasm] → L-threonine [vacuole] | several | - | - | -
L-threonine transport, vacuoluar (reversible) | L-threonine [vacuole] → L-threonine [cytoplasm] | several | - | - | -
L-threonine transport (reversible) | H+ [cytoplasm] + L-threonine [cytoplasm] → H+ [extracellular] + L-threonine [extracellular] | several | - | A0A1G4M8R7_LACFM or A0A1G4MGP2_LACFM or A0A1G4MCW1_LACFM or A0A1G4MHF7_LACFM or A0A1G4M725_LACFM | -
L-tryptophan transport | H+ [extracellular] + L-tryptophan [extracellular] → H+ [cytoplasm] + L-tryptophan [cytoplasm] | several | - | A0A1G4M8R7_LACFM or A0A1G4MGP2_LACFM or A0A1G4MCW1_LACFM or A0A1G4MHF7_LACFM or A0A1G4M725_LACFM | -
tryptophan transport | L-tryptophan [cytoplasm] → L-tryptophan [mitochondrion] | several | - | - | -
L-tryptophan transport (reversible) | H+ [cytoplasm] + L-tryptophan [cytoplasm] → H+ [extracellular] + L-tryptophan [extracellular] | several | - | A0A1G4M8R7_LACFM or A0A1G4MGP2_LACFM or A0A1G4MCW1_LACFM or A0A1G4MHF7_LACFM or A0A1G4M725_LACFM | -
L-tyrosine transport | H+ [vacuole] + L-tyrosine [cytoplasm] → H+ [cytoplasm] + L-tyrosine [vacuole] | several | - | A0A1G4M692_LACFM or A0A1G4M713_LACFM | -
L-tyrosine transport | H+ [extracellular] + L-tyrosine [extracellular] → H+ [cytoplasm] + L-tyrosine [cytoplasm] | several | - | A0A1G4M8R7_LACFM or A0A1G4MGP2_LACFM or A0A1G4MCW1_LACFM or A0A1G4MHF7_LACFM or A0A1G4M725_LACFM | -
tyrosine transport | L-tyrosine [cytoplasm] → L-tyrosine [mitochondrion] | several | - | - | -
tyrosine transport | L-tyrosine [cytoplasm] → L-tyrosine [peroxisome] | several | - | - | -
tyrosine transport (reversible) | L-tyrosine [peroxisome] → L-tyrosine [cytoplasm] | several | - | - | -
L-tyrosine transport (reversible) | H+ [cytoplasm] + L-tyrosine [cytoplasm] → H+ [extracellular] + L-tyrosine [extracellular] | several | - | A0A1G4M8R7_LACFM or A0A1G4MGP2_LACFM or A0A1G4MCW1_LACFM or A0A1G4MHF7_LACFM or A0A1G4M725_LACFM | -
L-valine transport | H+ [extracellular] + L-valine [extracellular] → H+ [cytoplasm] + L-valine [cytoplasm] | several | - | A0A1G4M8R7_LACFM or A0A1G4MGP2_LACFM or A0A1G4MCW1_LACFM or A0A1G4MHF7_LACFM or A0A1G4M725_LACFM | -
valine transport | L-valine [cytoplasm] → L-valine [mitochondrion] | several | - | - | -
valine transport (reversible) | L-valine [mitochondrion] → L-valine [cytoplasm] | several | - | - | -
L-valine transport (reversible) | H+ [cytoplasm] + L-valine [cytoplasm] → H+ [extracellular] + L-valine [extracellular] | several | - | A0A1G4M8R7_LACFM or A0A1G4MGP2_LACFM or A0A1G4MCW1_LACFM or A0A1G4MHF7_LACFM or A0A1G4M725_LACFM | -
lanosterol transport | lanosterol [extracellular] → lanosterol [cytoplasm] | several | - | A0A1G4ML85_LACFM or A0A1G4MBT1_LACFM or A0A1G4MHX2_LACFM or A0A1G4MI58_LACFM | -
lanosterol transport, cytoplasm-ER membrane | lanosterol [cytoplasm] → lanosterol [endoplasmic reticulum membrane] | several | - | - | -
lanosterol transport, ER membrane-lipid particle | lanosterol [endoplasmic reticulum membrane] → lanosterol [lipid particle] | several | - | - | -
lanosterol transport, ER membrane-lipid particle (reversible) | lanosterol [lipid particle] → lanosterol [endoplasmic reticulum membrane] | several | - | - | -
lanosterol transport, cytoplasm-ER membrane (reversible) | lanosterol [endoplasmic reticulum membrane] → lanosterol [cytoplasm] | several | - | - | -
lanosterol transport (reversible) | lanosterol [cytoplasm] → lanosterol [extracellular] | several | - | A0A1G4ML85_LACFM or A0A1G4MBT1_LACFM or A0A1G4MHX2_LACFM or A0A1G4MI58_LACFM | -